Protein biosynthesis > translation initiation > mRNA loading > eIF4F mRNA unwinding complex > component eIF4E
Glycine max, MapMan bin assignment (MapMan store resource 533)

Identifier: 17.3.2.3.1
Parent bin: Protein biosynthesis > translation initiation > mRNA loading > eIF4F mRNA unwinding complex

Genes assigned to this bin (2):
- LOC100793288 (eukaryotic translation initiation factor 4E-1)
- LOC100499636 (eukaryotic translation initiation factor 4E)
